L-histidine biosynthesis in Agaricus bisporus var. burnettii JB137-S8

Class: Amino-acid biosynthesis. Proteins placed by automatic annotation (unreviewed entries).

Sub-pathway: L-histidine from 5-phospho-alpha-D-ribose 1-diphosphate
Step 1 of 9: ATP phosphoribosyltransferase (EC 2.4.2.17). Genes: AGABI1DRAFT_113831 (K5X7S1)
  1-(5-phospho-beta-D-ribosyl)-ATP + diphosphate = 5-phospho-alpha-D-ribose 1-diphosphate + ATP [RHEA:18473]
Step 3 of 9: phosphoribosyl-AMP cyclohydrolase (EC 3.5.4.19); phosphoribosyl-ATP diphosphatase (EC 3.6.1.31); histidinol dehydrogenase (EC 1.1.1.23). Genes: AGABI1DRAFT_72979 (K5XA62)
  1-(5-phospho-beta-D-ribosyl)-5'-AMP + H2O = 1-(5-phospho-beta-D-ribosyl)-5-[(5-phospho-beta-D-ribosylamino)methylideneamino]imidazole-4-carboxamide [RHEA:20049]
  1-(5-phospho-beta-D-ribosyl)-ATP + H2O = 1-(5-phospho-beta-D-ribosyl)-5'-AMP + diphosphate + H(+) [RHEA:22828]
  L-histidinol + 2 NAD(+) + H2O = L-histidine + 2 NADH + 3 H(+) [RHEA:20641]
Step 4 of 9: 1-(5-phosphoribosyl)-5-[(5-phosphoribosylamino)methylideneamino]imidazole-4-carboxamide isomerase (EC 5.3.1.16). Genes: AGABI1DRAFT_120316 (K5XY72)
  1-(5-phospho-beta-D-ribosyl)-5-[(5-phospho-beta-D-ribosylamino)methylideneamino]imidazole-4-carboxamide = 5-[(5-phospho-1-deoxy-D-ribulos-1-ylimino)methylamino]-1-(5-phospho-beta-D-ribosyl)imidazole-4-carboxamide [RHEA:15469]
Step 5 of 9: imidazole glycerol-phosphate synthase (EC 4.3.2.10); glutaminase (EC 3.5.1.2). Genes: AGABI1DRAFT_66258 (K5Y5Y3)
  5-[(5-phospho-1-deoxy-D-ribulos-1-ylimino)methylamino]-1-(5-phospho-beta-D-ribosyl)imidazole-4-carboxamide + L-glutamine = D-erythro-1-(imidazol-4-yl)glycerol 3-phosphate + 5-amino-1-(5-phospho-beta-D-ribosyl)imidazole-4-carboxamide + L-glutamate + H(+) [RHEA:24793]
  L-glutamine + H2O = L-glutamate + NH4(+) [RHEA:15889]
